Citrate cycle (TCA cycle) in unclassified Christensenellaceae-Catabacteriaceae (metagenomic species pangenome msp_1485)
Subsystem of Gut microbiome atlas model msp_1485, a genome-scale metabolic model of unclassified Christensenellaceae-Catabacteriaceae (metagenomic species pangenome msp_1485). It holds 4 reactions.
The model file names no subsystems; reactions are grouped by the subsystem or pathway that their identifiers have in BiGG, VMH, KEGG or MetaCyc, so a group may be only a fragment of its pathway.

1. Oxalosuccinate:NADP+ oxidoreductase (decarboxylating) (rxn00199), EC 1.1.1.42
   H+ + Oxalosuccinate => CO2 + 2-Oxoglutarate  (cytosol)

2. Pyruvate:carbon-dioxide ligase (ADP-forming) (rxn00250), EC 6.4.1.1
   ATP + Pyruvate + H2CO3 <=> ADP + Phosphate + Oxaloacetate + H+  (cytosol)

3. Isocitrate:NADP+ oxidoreductase (decarboxylating) (rxn01387), EC 1.1.1.42
   NADPH + H+ + Oxalosuccinate => NADP + Isocitrate  (cytosol)

4. Succinate:ubiquinone oxidoreductase (rxn06109), EC 1.3.5.1
   Succinate + Q <=> Fumarate + QH2  (cytosol)